Glycolysis in Weissella bombi

Class: Carbohydrate degradation. Proteins placed by automatic annotation (unreviewed entries).

Sub-pathway: D-glyceraldehyde 3-phosphate and glycerone phosphate from D-glucose
Step 2 of 4: glucose-6-phosphate isomerase (EC 5.3.1.9). Genes: pgi (GA0061074_10757, A0A1C4AW40)
  alpha-D-glucose 6-phosphate = beta-D-fructose 6-phosphate [RHEA:11816]

Sub-pathway: D-glyceraldehyde 3-phosphate from glycerone phosphate
Step 1 of 1: triose-phosphate isomerase (EC 5.3.1.1). Genes: GA0061074_10452 (A0A1C4A7H3), GA0061074_10727 (A0A1C4AUM2)
  D-glyceraldehyde 3-phosphate = dihydroxyacetone phosphate [RHEA:18585]

Sub-pathway: pyruvate from D-glyceraldehyde 3-phosphate
Step 2 of 5: phosphoglycerate kinase (EC 2.7.2.3). Genes: pgk (GA0061074_105103, A0A1C4AIF4)
  (2R)-3-phosphoglycerate + ATP = (2R)-3-phospho-glyceroyl phosphate + ADP [RHEA:14801]
Step 3 of 5: phosphoglycerate mutase (2,3-diphosphoglycerate-dependent) (EC 5.4.2.11); phosphoglycerate mutase (2,3-diphosphoglycerate-independent) (EC 5.4.2.12). Genes: gpmA (GA0061074_101239, A0A1C3Z0E9), gpmA (GA0061074_1131, A0A1C4BLP8)
  (2R)-2-phosphoglycerate = (2R)-3-phosphoglycerate [RHEA:15901]
Step 4 of 5: phosphopyruvate hydratase (EC 4.2.1.11). Genes: eno (GA0061074_10725, A0A1C4AUI6)
  (2R)-2-phosphoglycerate = phosphoenolpyruvate + H2O [RHEA:10164]
Step 5 of 5: pyruvate kinase (EC 2.7.1.40). Genes: GA0061074_10395 (A0A1C4A039)
  pyruvate + ATP = phosphoenolpyruvate + ADP + H(+) [RHEA:18157]
